# Acylcarnitine 12-Methyltricosanoylcarnitine (SMP0123770, PW125226)

Organism: Homo sapiens
Category: Metabolite Pathway / Metabolic

## Summary
12-Methyltricosanoylcarnitine is an acylcarnitine. The general role of acylcarnitines is to transport acyl-groups, organic acids and fatty acids, from the cytoplasm into the mitochondria so that they can be broken down to produce energy. As part of this process, 12-methyltricosanoic acid is first transported into the cell via the long-chain fatty acid transport protein 1 (FATP1). Once inside the cell it undergoes a reaction to form an acyl-CoA derivative called 12-methyltricosanoyl-CoA. This reaction is facilitated by the long-chain fatty-acid CoA ligase 1 protein, which adds a CoA moiety to appropriate acyl groups. Many acyl-CoA groups will then further react with other zwitterionic compounds such as carnitine (to form acylcarnitines) and amino acids (to form acyl amides). The carnitine needed to form acylcarnitines inside the cell is transported into the cell by the organic cation/carnitine transporter 2. In forming an acylcarnitine derivative, 12-methyltricosanoyl-CoA reacts with L-carnitine to form 12-methyltricosanoylcarnitine. This reaction is catalyzed by carnitine O-palmitoyltransferase. This enzyme resides in the mitochondrial outer membrane. While this reaction takes place, the 12-methyltricosanoylcarnitine is moved into the mitochondrial intermembrane space. Following the reaction, the newly synthesized acylcarnitine is transported into the mitochondrial matrix by a mitochondrial carnitine/acylcarnitine carrier protein found in the mitochondrial inner membrane. Once in the matrix, 12-methyltricosanoylcarnitine can react with the carnitine O-palmitoyltransferase 2 enzyme found in the mitochondrial inner membrane to once again form 12-methyltricosanoyl-CoA and L-carnitine. 12-Methyltricosanoyl-CoA then enters into the mitochondrial beta-oxidation pathway to form aceytl-CoA. Acetyl-CoA can go on to enter the TCA cycle, or it can react with L-carnitine to form L-acetylcarnitine in a reaction catalyzed by Carnitine O-acetyltransferase. This reaction can occur in both directions, and L-acetylcarnitine and CoA can react to form acetyl-CoA and L-carnitine in certain circumstances. Finally, acetyl-CoA in the cytosol can be catalyzed by acetyl-CoA carboxylase 1 to form malonyl-CoA, which inhibits the action of carnitine O-palmitoyltransferase 1, thereby preventing 12-methyltricosanoylcarnitine from forming and thereby preventing it from being transported into the mitochondria.

## Reactions among these elements
1. Malonyl-CoA => Acetyl-CoA + Carbon dioxide; enzyme: Malonyl-CoA decarboxylase, mitochondrial (MLYCD)
2. Acetyl-CoA + L-Carnitine <=> L-Acetylcarnitine + Coenzyme A; enzyme: Carnitine O-acetyltransferase (CRAT)
3. L-Acetylcarnitine + L-Carnitine => Acetyl-CoA + Coenzyme A; enzyme: Carnitine O-acetyltransferase (CRAT)
4. Acetyl-CoA => Malonyl-CoA; enzyme: Acetyl-CoA carboxylase 1 (ACACA)

## Proteins
Carnitine O-palmitoyltransferase 1, liver isoform (CPT1A, P50416); Long-chain fatty acid transport protein 1 (SLC27A1, Q6PCB7); Mitochondrial carnitine/acylcarnitine carrier protein (SLC25A20, O43772); Long-chain-fatty-acid--CoA ligase 1 (ACSL1, P33121); Acetyl-CoA carboxylase 1 (ACACA, Q13085); Malonyl-CoA decarboxylase, mitochondrial (MLYCD, O95822); Carnitine O-palmitoyltransferase 2, mitochondrial (CPT2, P23786); Carnitine O-acetyltransferase (CRAT, P43155); Transporter

## Genes in the diagram
SLC22A5

## Compounds and other labels in the diagram
Acetyl-CoA; Adenosine monophosphate; Adenosine triphosphate; Biotin; Carbon dioxide; Coenzyme A; Fatty Acids; L-Acetylcarnitine; L-Carnitine; Magnesium; Malonyl-CoA; Manganese; Pyrophosphate

## References
PMID 1607358, PMID 8584017, PMID 14702039, PMID 12189492, PMID 7892212